Galactose metabolism in Roseovarius bejariae

Class: Carbohydrate metabolism. Proteins placed by automatic annotation (unreviewed entries).

Member: UDP-glucose 4-epimerase (EC 5.1.3.2). Genes: galE (FDP25_06860, A0A844CKA5), galE (FDP25_13040, A0A844CP27)
  UDP-alpha-D-glucose = UDP-alpha-D-galactose [RHEA:22168]
